Lipid metabolism > fatty acid biosynthesis
Anthoceros agrestis, MapMan bin assignment (PLAZA 5.0)

Identifier: 5.1
Parent bin: Lipid metabolism
Child terms with annotated genes: Lipid metabolism > fatty acid biosynthesis > citrate shuttle (10); Lipid metabolism > fatty acid biosynthesis > acetyl-CoA generation (11); Lipid metabolism > fatty acid biosynthesis > acetyl-CoA carboxylation (7); Lipid metabolism > fatty acid biosynthesis > plastidial fatty acid synthase (ptFAS) system (11); Lipid metabolism > fatty acid biosynthesis > mitochondrial fatty acid synthase (mtFAS) system (8); Lipid metabolism > fatty acid biosynthesis > endoplasmic reticulum-localized fatty acid elongase (FAE) system (11); Lipid metabolism > fatty acid biosynthesis > fatty acid desaturation (10)

Lipid metabolism > fatty acid biosynthesis > citrate shuttle (10):
AagrBONN_evm.TU.Sc2ySwM_117.638, AagrBONN_evm.TU.Sc2ySwM_362.346, AagrBONN_evm.TU.Sc2ySwM_117.1829, AagrBONN_evm.TU.Sc2ySwM_368.2498, AagrBONN_evm.TU.Sc2ySwM_362.821, AagrBONN_evm.TU.Sc2ySwM_362.502, AagrBONN_evm.TU.Sc2ySwM_228.1036, AagrBONN_evm.TU.Sc2ySwM_368.1423, AagrBONN_evm.TU.Sc2ySwM_228.2957, AagrBONN_evm.TU.Sc2ySwM_368.2502

Lipid metabolism > fatty acid biosynthesis > acetyl-CoA generation (11):
AagrBONN_evm.TU.Sc2ySwM_340.17, AagrBONN_evm.TU.Sc2ySwM_368.294, AagrBONN_evm.TU.Sc2ySwM_344.768, AagrBONN_evm.TU.Sc2ySwM_228.2557, AagrBONN_evm.TU.Sc2ySwM_368.305, AagrBONN_evm.TU.Sc2ySwM_368.2817, AagrBONN_evm.TU.Sc2ySwM_369.84, AagrBONN_evm.TU.Sc2ySwM_228.4010, AagrBONN_evm.TU.Sc2ySwM_117.3852, AagrBONN_evm.TU.Sc2ySwM_344.4845, AagrBONN_evm.TU.Sc2ySwM_117.31

Lipid metabolism > fatty acid biosynthesis > acetyl-CoA carboxylation (7):
AagrBONN_evm.TU.Sc2ySwM_362.1399, AagrBONN_evm.TU.Sc2ySwM_228.4168, AagrBONN_evm.TU.Sc2ySwM_344.5227, AagrBONN_evm.TU.Sc2ySwM_344.3624, AagrBONN_evm.TU.Sc2ySwM_228.1825, AagrBONN_evm.TU.Sc2ySwM_117.1799, AagrBONN_evm.TU.Sc2ySwM_228.1883

Lipid metabolism > fatty acid biosynthesis > plastidial fatty acid synthase (ptFAS) system (11):
AagrBONN_evm.TU.Sc2ySwM_344.4832, AagrBONN_evm.TU.Sc2ySwM_117.1672, AagrBONN_evm.TU.Sc2ySwM_368.3360, AagrBONN_evm.TU.Sc2ySwM_368.2242, AagrBONN_evm.TU.Sc2ySwM_368.1845, AagrBONN_evm.TU.Sc2ySwM_362.2717, AagrBONN_evm.TU.Sc2ySwM_369.448, AagrBONN_evm.TU.Sc2ySwM_117.2850, AagrBONN_evm.TU.Sc2ySwM_228.2733, AagrBONN_evm.TU.Sc2ySwM_228.1652, AagrBONN_evm.TU.Sc2ySwM_368.2243

Lipid metabolism > fatty acid biosynthesis > mitochondrial fatty acid synthase (mtFAS) system (8):
- AagrBONN_evm.TU.Sc2ySwM_228.2020
- AagrBONN_evm.TU.Sc2ySwM_228.2654
- AagrBONN_evm.TU.Sc2ySwM_228.5883
- AagrBONN_evm.TU.Sc2ySwM_228.5888
- AagrBONN_evm.TU.Sc2ySwM_340.158
- AagrBONN_evm.TU.Sc2ySwM_344.1470
- AagrBONN_evm.TU.Sc2ySwM_344.4008
- AagrBONN_evm.TU.Sc2ySwM_368.671

Lipid metabolism > fatty acid biosynthesis > endoplasmic reticulum-localized fatty acid elongase (FAE) system (11):
- AagrBONN_evm.TU.Sc2ySwM_344.1094
- AagrBONN_evm.TU.Sc2ySwM_344.3253
- AagrBONN_evm.TU.Sc2ySwM_368.2695
- AagrBONN_evm.TU.Sc2ySwM_344.2572
- AagrBONN_evm.TU.Sc2ySwM_228.1037
- AagrBONN_evm.TU.Sc2ySwM_228.3617
- AagrBONN_evm.TU.Sc2ySwM_344.4991
- AagrBONN_evm.TU.Sc2ySwM_117.2746
- AagrBONN_evm.TU.Sc2ySwM_362.1268
- AagrBONN_evm.TU.Sc2ySwM_228.2271
- AagrBONN_evm.TU.Sc2ySwM_228.2272

Lipid metabolism > fatty acid biosynthesis > fatty acid desaturation (10):
- AagrBONN_evm.TU.Sc2ySwM_228.3319
- AagrBONN_evm.TU.Sc2ySwM_362.2381
- AagrBONN_evm.TU.Sc2ySwM_228.2307
- AagrBONN_evm.TU.Sc2ySwM_369.606
- AagrBONN_evm.TU.Sc2ySwM_344.4474
- AagrBONN_evm.TU.Sc2ySwM_117.2113
- AagrBONN_evm.TU.Sc2ySwM_368.1941
- AagrBONN_evm.TU.Sc2ySwM_344.2774
- AagrBONN_evm.TU.Sc2ySwM_344.5097
- AagrBONN_evm.TU.Sc2ySwM_369.274
